L-histidine biosynthesis in Pandoraea aquatica

Class: Amino-acid biosynthesis. Proteins placed by automatic annotation (unreviewed entries).

Sub-pathway: L-histidine from 5-phospho-alpha-D-ribose 1-diphosphate
Step 1 of 9: ATP phosphoribosyltransferase (EC 2.4.2.17). Genes: hisG (PAQ31011_05051, A0A5E4Z506)
  1-(5-phospho-beta-D-ribosyl)-ATP + diphosphate = 5-phospho-alpha-D-ribose 1-diphosphate + ATP [RHEA:18473]
Step 2 of 9: phosphoribosyl-ATP diphosphatase (EC 3.6.1.31). Genes: hisE (PAQ31011_05061, A0A5E4Z5Z2)
  1-(5-phospho-beta-D-ribosyl)-ATP + H2O = 1-(5-phospho-beta-D-ribosyl)-5'-AMP + diphosphate + H(+) [RHEA:22828]
Step 3 of 9: phosphoribosyl-AMP cyclohydrolase (EC 3.5.4.19); phosphoribosyl-ATP diphosphatase (EC 3.6.1.31). Genes: hisI (PAQ31011_05060, A0A5E4Z6N7)
  1-(5-phospho-beta-D-ribosyl)-5'-AMP + H2O = 1-(5-phospho-beta-D-ribosyl)-5-[(5-phospho-beta-D-ribosylamino)methylideneamino]imidazole-4-carboxamide [RHEA:20049]
  1-(5-phospho-beta-D-ribosyl)-ATP + H2O = 1-(5-phospho-beta-D-ribosyl)-5'-AMP + diphosphate + H(+) [RHEA:22828]
Step 4 of 9: 1-(5-phosphoribosyl)-5-[(5-phosphoribosylamino)methylideneamino]imidazole-4-carboxamide isomerase (EC 5.3.1.16). Genes: hisA (PAQ31011_05058, A0A5E4Z468)
  1-(5-phospho-beta-D-ribosyl)-5-[(5-phospho-beta-D-ribosylamino)methylideneamino]imidazole-4-carboxamide = 5-[(5-phospho-1-deoxy-D-ribulos-1-ylimino)methylamino]-1-(5-phospho-beta-D-ribosyl)imidazole-4-carboxamide [RHEA:15469]
Step 5 of 9: imidazole glycerol-phosphate synthase (EC 4.3.2.10). Genes: hisF_1 (PAQ31011_04627, A0A5E4YN41), hisF_2 (PAQ31011_05059, A0A5E4Z6A3)
  5-[(5-phospho-1-deoxy-D-ribulos-1-ylimino)methylamino]-1-(5-phospho-beta-D-ribosyl)imidazole-4-carboxamide + L-glutamine = D-erythro-1-(imidazol-4-yl)glycerol 3-phosphate + 5-amino-1-(5-phospho-beta-D-ribosyl)imidazole-4-carboxamide + L-glutamate + H(+) [RHEA:24793]
Step 5 of 9: imidazole glycerol-phosphate synthase (EC 4.3.2.10); glutaminase (EC 3.5.1.2). Genes: hisH (PAQ31011_04626, A0A5E4YM81), hisH (PAQ31011_05057, A0A5E4Z5E9)
  5-[(5-phospho-1-deoxy-D-ribulos-1-ylimino)methylamino]-1-(5-phospho-beta-D-ribosyl)imidazole-4-carboxamide + L-glutamine = D-erythro-1-(imidazol-4-yl)glycerol 3-phosphate + 5-amino-1-(5-phospho-beta-D-ribosyl)imidazole-4-carboxamide + L-glutamate + H(+) [RHEA:24793]
  L-glutamine + H2O = L-glutamate + NH4(+) [RHEA:15889]
Step 6 of 9: imidazoleglycerol-phosphate dehydratase (EC 4.2.1.19). Genes: hisB (PAQ31011_05055, A0A5E4Z6I9)
  D-erythro-1-(imidazol-4-yl)glycerol 3-phosphate = 3-(imidazol-4-yl)-2-oxopropyl phosphate + H2O [RHEA:11040]
Step 7 of 9: histidinol-phosphate transaminase (EC 2.6.1.9). Genes: hisC (PAQ31011_03325, A0A5E4WKZ1), hisC2 (PAQ31011_05054, A0A5E4Z3L2)
  L-histidinol phosphate + 2-oxoglutarate = 3-(imidazol-4-yl)-2-oxopropyl phosphate + L-glutamate [RHEA:23744]
Step 8 of 9: histidinol-phosphatase (EC 3.1.3.15). Genes: PAQ31011_02937 (A0A5E4W0R7)
  L-histidinol phosphate + H2O = L-histidinol + phosphate [RHEA:14465]
Step 9 of 9: histidinol dehydrogenase (EC 1.1.1.23). Genes: hisD (PAQ31011_05052, A0A5E4Z3R8)
  L-histidinol + 2 NAD(+) + H2O = L-histidine + 2 NADH + 3 H(+) [RHEA:20641]

Not placed at a step:
Other members. Genes: hisZ (PAQ31011_03408, A0A5E4WS74)
